Urea degradation in Acidianus brierleyi

Class: Nitrogen metabolism. Proteins placed by automatic annotation (unreviewed entries).

Sub-pathway: CO(2) and NH(3) from urea (urease route)
Step 1 of 1: urease (EC 3.5.1.5). Genes: ureC (DFR85_02515, A0A2U9ICD8)
  urea + 2 H2O + H(+) = hydrogencarbonate + 2 NH4(+) [RHEA:20557]

Not placed at a step:
Other members. Genes: DFR85_02510 (A0A2U9ICB7)
